A KEGG organism pathway
Organism: Neisseria brasiliensis (Prokaryotes > Bacteria > Betaproteobacteria > Neisseria)
The steps and any description are KEGG's general ones. This genome's genes are matched to them by orthology.

## Reactions
  1-Hydroxymethylnaphthalene => 1-Naphthaldehyde. 1-Hydroxymethylnaphthalene + NAD+ <=> 1-Naphthaldehyde + NADH + H+ (R06917, EC 1.1.1.1). Catalysed by alcohol dehydrogenase, propanol-preferring: adhP (GJV52_00490).
  (2-Naphthyl)methanol => 2-Naphthaldehyde. (2-Naphthyl)methanol + NAD+ <=> 2-Naphthaldehyde + NADH + H+ (R06927, EC 1.1.1.1). Catalysed by alcohol dehydrogenase, propanol-preferring: adhP.

Name of this pathway: Naphthalene degradation - Neisseria brasiliensis
KEGG pathway nbl00626
Class: Metabolism > Xenobiotics biodegradation and metabolism
